Homologous recombination - Megasphaera elsdenii
KEGG pathway med03440
Organism: Megasphaera elsdenii (Prokaryotes > Bacteria > other Bacillota > Megasphaera)
Projected from a reference pathway through KEGG orthologs, so not all of it need apply to this organism.
Class: Genetic Information Processing > Replication and repair

Homologous recombination (HR) is essential for the accurate repair of DNA double-strand breaks (DSBs), potentially lethal lesions. HR takes place in the late S-G2 phase of the cell cycle and involves the generation of a single-stranded region of DNA, followed by strand invasion, formation of a Holliday junction, DNA synthesis using the intact strand as a template, branch migration and resolution. It is investigated that RecA/Rad51 family proteins play a central role. The breast cancer susceptibility protein Brca2 and the RecQ helicase BLM (Bloom syndrome mutated) are tumor suppressors that maintain genome integrity, at least in part, through HR.

Genes:
MELS_2042: single-stranded-DNA-specific exonuclease RecJ [K07462; EC 3.1.-.-]
MELS_0571: single-stranded DNA-binding protein [K03111]
MELS_0501: DNA replication and repair protein recF [K03629]
MELS_0477: recombination protein recR [K06187]
MELS_0937: protein RecA [K03553]
MELS_1245: holliday junction ATP-dependent DNA helicase ruvA [K03550]
MELS_1246: holliday junction ATP-dependent DNA helicase ruvB [K03551; EC 5.6.2.4]
MELS_1244: crossover junction endodeoxyribonuclease ruvC [K01159; EC 3.1.21.10]
MELS_0024: ATP-dependent DNA helicase RecG [K03655; EC 5.6.2.4]
MELS_0398: predicted transcriptional regulator containing an HTH domain and an uncharacterized domain shared with the mammalian protein Schlafen [K03655; EC 5.6.2.4]
MELS_0441: divergent AAA domain protein [K03655; EC 5.6.2.4]
MELS_0834: putative uncharacterized protein [K03655; EC 5.6.2.4]
MELS_0839: putative uncharacterized protein [K03655; EC 5.6.2.4]
MELS_1602: helicase [K03581; EC 3.1.11.5]
MELS_0977: DNA polymerase III [K02337; EC 2.7.7.7]
MELS_1920: DNA polymerase III [K02337; EC 2.7.7.7]
MELS_1444: DNA polymerase III [K03763; EC 2.7.7.7]
MELS_0503: DNA polymerase III [K02338; EC 2.7.7.7]
MELS_0479: DNA polymerase III [K02343; EC 2.7.7.7]
MELS_1440: putative DNA polymerase III [K02340; EC 2.7.7.7]
MELS_0391: conserved domain protein [K02341; EC 2.7.7.7]
MELS_0544: DNA polymerase III subunit epsilon domain protein [K02342; EC 2.7.7.7]
MELS_0995: putative uncharacterized protein [K02342; EC 2.7.7.7]
MELS_1762: primosomal protein N' [K04066; EC 5.6.2.4]
